Organism: Durio zibethinus
Source: MapMan bin assignment (PLAZA 5.0)

Genes assigned to this bin (2):
- Duzib150G1359
- Duzib187G0285

MapMan bin: Vesicle trafficking > Golgi-ER retrograde trafficking > vesicle tethering > COG tethering complex > component COG3
Identifier: 22.2.3.1.3
Parent bin: Vesicle trafficking > Golgi-ER retrograde trafficking > vesicle tethering > COG tethering complex
